A KEGG organism pathway
Organism: Shewanella benthica (Prokaryotes > Bacteria > other Gammaproteobacteria > Shewanella)
Derived from the reference map by orthology, which does not show that the pathway is active here.

## Interactions and regulation (reference wiring, genes placed by orthology)
Key: -> activation, -| inhibition, => induced expression, =| repressed expression, --- binding, -+- dissociation, ..> indirect effect, -/- lost interaction, ... state change.
Orthophosphate is linked to the complex of pstB + SHEWBE_2073 [pstA] + SHEWBE_2067 [pstC] + pstS (relation type not given)
Tungstate is linked to the complex of SHEWBE_0703 [tupC] + SHEWBE_0704 [tupB] + SHEWBE_0705 [tupA] (relation type not given)
Orthophosphoric monoester is linked to the complex of SHEWBE_2279 [phnC] + SHEWBE_2280 [phnE] + SHEWBE_2278 [phnD] (relation type not given)
Sodium cation is linked to the complex of natA + SHEWBE_0479 [natB] (relation type not given)
Fe3+ is linked to the complex of fbpC + SHEWBE_4153 [afuB] + SHEWBE_4154 [afuA] (relation type not given)
Molybdate is linked to the complex of SHEWBE_0413 [modC] + putative molybdate transporter subunit (relation type not given)
Lipoprotein is linked to the complex of lolD + lolE/lolC (relation type not given)
Lipopolysaccharide is linked to the complex of lptB + yjgQ + SHEWBE_4169 [lptF] (relation type not given)
Heme is linked to the complex of ccmA + ccmB + ccmC (relation type not given)
Phospholipid is linked to the complex of yrbF + yrbE + SHEWBE_1084 [mlaC] + yrbD + SHEWBE_1085 [mlaB] (relation type not given)
Vitamin B12 is linked to SHEWBE_1384 [btuF] (relation type not given)
Adenosine/Inosine/Uridine is linked to the complex of SHEWBE_4125 [bmpA] + SHEWBE_4122 [nupC] + SHEWBE_4124 [nupA] + SHEWBE_4123 [nupB] (relation type not given)

## Genes
SHEWBE_0705: conserved exported protein of unknown function, might belong to Extracellular solute-binding protein, family 1 [K05772]
SHEWBE_0704: ABC transporter, permease protein [K05773]
SHEWBE_0703: ABC transporter, ATP-binding protein [K06857; EC 7.3.2.6]
putative molybdate transporter subunit (SHEWBE_0415): periplasmic-binding component of ABC superfamily modA [K02020]
putative molybdate transporter subunit (SHEWBE_0414): membrane component of ABC superfamily modB [K02018]
SHEWBE_0413: putative transporter subunit: ATP-binding component of ABC superfamily transporter [K02017; EC 7.3.2.5]
SHEWBE_4154: putative Ferric iron ABC transporter, iron-binding protein [K02012]
SHEWBE_4153: putative ferric ABC transporter, permease protein [K02011]
fbpC (SHEWBE_4152): Fe(3+) ions import ATP-binding protein FbpC [K02010; EC 7.2.2.7]
SHEWBE_1084: putative toluene transporter subunit, yrbC: membrane component of ABC superfamily [K07323]
yrbD (SHEWBE_1083): toluene transporter subunit: membrane component of ABC superfamily [K02067]
yrbE (SHEWBE_1082): toluene transporter subunit: membrane component of ABC superfamily [K02066]
SHEWBE_1085: SpoIIAA family protein [K07122]
yrbF (SHEWBE_1081): toluene transporter subunit: ATP-binding component of ABC superfamily [K02065]
SHEWBE_4125: Uncharacterized ABC-type transport system, periplasmic component/surface lipoprotein [K07335]
SHEWBE_4123: putative ABC-type transport system, permease component [K23535]
SHEWBE_4122: putative ABC transporter permease [K23536]
SHEWBE_4124: putative ABC transporter ATP-binding protein [K23537]
pstS (SHEWBE_1861): Phosphate-binding protein PstS [K02040]
SHEWBE_2067: putative phosphate transport system permease protein PstC [K02037]
SHEWBE_2073: putative phosphate transport system permease protein, doubled length compared to homologues, 5' end have no conserved domain [K02038]
pstB (SHEWBE_2074): phosphate transporter subunit; ATP-binding component of ABC superfamily [K02036; EC 7.3.2.1]
SHEWBE_2278: putative phosphonate ABC transporter, periplasmic phosphonate-binding protein [K02044]
SHEWBE_2280: putative ABC-type phosphate/phosphonate transport system, permease component [K02042]
SHEWBE_2279: putative phosphonate ABC transporter, ATP-binding protein [K02041; EC 7.3.2.2]
dppA (SHEWBE_2130): dipeptide transporter; periplasmic-binding component of ABC superfamily [K19226]
sapB (SHEWBE_2129): antimicrobial peptide transporter subunit; permease component of ABC superfamily transporter [K19227]
sapC (SHEWBE_2128): antimicrobial peptide transporter subunit; permease component of ABC superfamily transporter [K19228]
sapD (SHEWBE_2127): antimicrobial peptide transporter subunit; ATP-binding component of ABC superfamily transporter [K19229]
sapF (SHEWBE_2125): antimicrobial peptide transporter subunit; ATP-binding component of ABC superfamily transporter [K19230]
SHEWBE_1384: putative vitamin B12 transporter subunit: periplasmic-binding component of ABC superfamily btuF [K06858]
SHEWBE_0479: putative Transport protein [K09696]
natA (SHEWBE_0477): ABC transporter ATP-binding protein NatA [K09697; EC 7.2.2.4]
lolE (SHEWBE_3204): outer membrane-specific lipoprotein transporter subunit; membrane component of ABC superfamily [K09808]
lolC (SHEWBE_3206): outer membrane-specific lipoprotein transporter subunit; membrane component of ABC superfamily [K09808]
lolD (SHEWBE_3205): outer membrane-specific lipoprotein transporter subunit; ATP-binding component of ABC superfamily [K09810; EC 7.6.2.-]
ccmD (SHEWBE_0291): cytochrome c biogenesis protein [K02196]
ccmC (SHEWBE_0290): heme exporter subunit; membrane component of ABC superfamily [K02195]
ccmB (SHEWBE_0289): heme exporter subunit; membrane component of ABC superfamily [K02194]
ccmA (SHEWBE_0288): heme exporter subunit; ATP-binding component of ABC superfamily [K02193; EC 7.6.2.5]
SHEWBE_4169: conserved membrane protein of unknown function [K07091]
yjgQ (SHEWBE_4168): conserved hypothetical protein; putative inner membrane protein [K11720]
lptB (SHEWBE_1075): Lipopolysaccharide export system ATP-binding protein LptB [K06861; EC 7.5.2.5]
nosY (SHEWBE_0074): putative ABC transporter permease protein NosY [K19341]
nosF (SHEWBE_0075): putative ABC transporter ATP-binding protein NosF [K19340]
ftsX (SHEWBE_0793): Cell division protein FtsX [K09811]
ftsE (SHEWBE_0792): Cell division ABC transporter, ATP-binding protein FtsE [K09812]
msbA (SHEWBE_3201): fused lipid transporter subunits of ABC superfamily: membrane component; ATP-binding component [K11085; EC 7.5.2.6]
SHEWBE_4159: putative ABC transporter, ATP-binding protein [K24821]
SHEWBE_3450: conserved membrane protein of unknown function, containing ABC transporter family ATP binding domain and transmembrane domain [K18893]
SHEWBE_0002: Toxin secretion ATP-binding protein [K12541]
cydC (SHEWBE_1220): cysteine transporter subunits of ABC superfamily: membrane component; ATP-binding component [K16012]
cydD (SHEWBE_1219): cysteine transporter subunits of ABC superfamily: membrane component; ATP-binding component [K16013]

This pathway is ABC transporters - Shewanella benthica.
KEGG pathway sbk02010
Class: Environmental Information Processing > Membrane transport

The ATP-binding cassette (ABC) transporters form one of the largest known protein families, and are widespread in bacteria, archaea, and eukaryotes. They couple ATP hydrolysis to active transport of a wide variety of substrates such as ions, sugars, lipids, sterols, peptides, proteins, and drugs. The structure of a prokaryotic ABC transporter usually consists of three components; typically two integral membrane proteins each having six transmembrane segments, two peripheral proteins that bind and hydrolyze ATP, and a periplasmic (or lipoprotein) substrate-binding protein. Many of the genes for the three components form operons as in fact observed in many bacterial and archaeal genomes. On the other hand, in a typical eukaryotic ABC transporter, the membrane spanning protein and the ATP-binding protein are fused, forming a multi-domain protein with the membrane-spanning domain (MSD) and the nucleotide-binding domain (NBD).
